Organism: Tremella mesenterica. Proteins placed by automatic annotation (unreviewed entries).

Sub-pathway: L-tryptophan from chorismate
Step 4 of 5: indole-3-glycerol-phosphate synthase (EC 4.1.1.48); phosphoribosylanthranilate isomerase (EC 5.3.1.24); anthranilate synthase (EC 4.1.3.27). Genes: M231_06738 (A0A4Q1BDN0)
  1-(2-carboxyphenylamino)-1-deoxy-D-ribulose 5-phosphate + H(+) = (1S,2R)-1-C-(indol-3-yl)glycerol 3-phosphate + CO2 + H2O [RHEA:23476]
  N-(5-phospho-beta-D-ribosyl)anthranilate = 1-(2-carboxyphenylamino)-1-deoxy-D-ribulose 5-phosphate [RHEA:21540]
  chorismate + L-glutamine = anthranilate + pyruvate + L-glutamate + H(+) [RHEA:21732]
Step 5 of 5: tryptophan synthase (EC 4.2.1.20). Genes: M231_02083 (A0A4Q1BRM9)
  (1S,2R)-1-C-(indol-3-yl)glycerol 3-phosphate + L-serine = D-glyceraldehyde 3-phosphate + L-tryptophan + H2O [RHEA:10532]

Pathway: L-tryptophan biosynthesis (amino-acid biosynthesis) in Tremella mesenterica.
